Organism: Microbacterium testaceum. Proteins placed by automatic annotation (unreviewed entries).

Sub-pathway: 5-aminolevulinate from L-glutamyl-tRNA(Glu)
Step 1 of 2: glutamyl-tRNA reductase (EC 1.2.1.70). Genes: hemA (DC432_03255, A0A2T7WX35), hemA (MTE01_30990, A0A4Y3QPA7)
  (S)-4-amino-5-oxopentanoate + tRNA(Glu) + NADP(+) = L-glutamyl-tRNA(Glu) + NADPH + H(+) [RHEA:12344]
Step 2 of 2: glutamate-1-semialdehyde 2,1-aminomutase (EC 5.4.3.8). Genes: hemL (DC432_03205, A0A2T7WX17), hemL (MTE01_30880, A0A4Y3QR32)
  (S)-4-amino-5-oxopentanoate = 5-aminolevulinate [RHEA:14265]

Sub-pathway: coproporphyrinogen-III from 5-aminolevulinate
Step 1 of 4: porphobilinogen synthase (EC 4.2.1.24). Genes: DC432_03210 (A0A2T7WVX1), MTE01_30890 (A0A4Y3QP99)
  2 5-aminolevulinate = porphobilinogen + 2 H2O + H(+) [RHEA:24064]
Step 3 of 4: uroporphyrinogen-III synthase (EC 4.2.1.75). Genes: DC432_03215 (A0A2T7WXM6), MTE01_30900 (A0A4Y3QPE0)
  hydroxymethylbilane = uroporphyrinogen III + H2O [RHEA:18965]
Step 4 of 4: uroporphyrinogen decarboxylase (EC 4.1.1.37). Genes: hemE (DC432_03250, A0A2T7WWI2), hemE (MTE01_30980, A0A4Y3QR42)
  uroporphyrinogen III + 4 H(+) = coproporphyrinogen III + 4 CO2 [RHEA:19865]

Pathway: protoporphyrin-IX biosynthesis (porphyrin-containing compound metabolism) in Microbacterium testaceum.
